L-histidine degradation into L-glutamate in Amazona guildingii

Class: Amino-acid degradation. Proteins placed by automatic annotation (unreviewed entries).

Sub-pathway: N-formimidoyl-L-glutamate from L-histidine
Step 1 of 3: histidine ammonia-lyase (EC 4.3.1.3). Genes: Hal (AMAGUI_R06578, A0A7L0LU58)
  L-histidine = trans-urocanate + NH4(+) [RHEA:21232]
Step 3 of 3: imidazolonepropionase (EC 3.5.2.7). Genes: Amdhd1 (AMAGUI_R00812, A0A7L0LU57)
  4-imidazolone-5-propanoate + H2O = N-formimidoyl-L-glutamate [RHEA:23660]

Not placed at a step:
Other members. Genes: Ftcd (AMAGUI_R02817, A0A7L0MTH0)
